# nucleotide metabolism > synthesis > purine > AIR carboxylase

Organism: Chlamydomonas reinhardtii
Source: MapMan bin assignment (MapMan 3, JGI v5.5)

Genes assigned to this bin (1):
- CHLRE_12g503300v5 (uncharacterized protein)

Identifier: 23.1.2.6
Parent bin: nucleotide metabolism > synthesis > purine
